EMBL GEMs Gordonia malaquae NBRC 108250: Oxidative Phosphorylation
Organism: Gordonia malaquae NBRC 108250
15 reactions and 30 genes.
The model file names no subsystems; reactions are grouped by the subsystem or pathway that their identifiers have in BiGG, VMH, KEGG or MetaCyc, so a group may be only a fragment of its pathway.

- 2 H+ [cytosol] + 0.5 O2 [cytosol] + Ubiquinol-8 [cytosol] → H2O [cytosol] + Ubiquinone-8 [cytosol] + 2 H+ [extracellular space]. Cytochrome oxidase bd (ubiquinol-8: 2 protons), encoded by WP_008378676.1 and WP_008378678.1 and WP_008378679.1 and WP_040519887.1.
- L-Lactate + Ubiquinone-8 → Pyruvate + Ubiquinol-8 in the cytosol. L-Lactate dehydrogenase (ubiquinone) (EC 1.1.2.3), encoded by WP_008377056.1.
- H+ + NADH + Ubiquinone-8 → NAD+ + Ubiquinol-8 in the cytosol. NADH dehydrogenase (ubiquinone-8 ), encoded by WP_008375914.1.
- H+ + NADPH + Ubiquinone-8 → NADP+ + Ubiquinol-8 in the cytosol. NADPH Quinone Reductase (Ubiquinone-8), encoded by WP_008376315.1 or WP_040520755.1.
- NAD+ + NADPH → NADH + NADP+ in the cytosol. NAD transhydrogenase (EC 1.6.1.3), encoded by WP_008377023.1 and WP_008377024.1.
- 2 H+ [cytosol] + Nitrate [cytosol] + Ubiquinol-8 [cytosol] → H2O [cytosol] + Nitrite [cytosol] + Ubiquinone-8 [cytosol] + 2 H+ [extracellular space]. Nitrate reductase (Ubiquinol-8), encoded by WP_008375956.1 and WP_008375958.1 and WP_008375959.1 and WP_008375960.1.
- 5 H+ + 3 NADH + Nitrite → 2 H2O + 3 NAD+ + Ammonium in the cytosol. Nitrite Reductase (NADH) (EC 1.7.1.4), encoded by WP_008378318.1 and WP_008378319.1 and WP_008380318.1.
- H+ + NADPH + Ubiquinone → NADP+ + Ubiquinol in the cytosol. QRr, encoded by WP_008377660.1.
- NADH [cytosol] + NADP+ [cytosol] + 2 H+ [extracellular space] → 2 H+ [cytosol] + NAD+ [cytosol] + NADPH [cytosol]. NAD(P) transhydrogenase (EC 1.6.1.1), encoded by WP_008377023.1 and WP_008377024.1.
- NADH [cytosol] + NADP+ [cytosol] + 2 H+ [periplasm] → 2 H+ [cytosol] + NAD+ [cytosol] + NADPH [cytosol]. NAD(P) transhydrogenase (periplasm) (EC 1.6.1.1), encoded by WP_008377023.1 and WP_008377024.1.
- H+ + NADPH + Oxidized thioredoxin → NADP+ + Reduced thioredoxin in the cytosol. Thioredoxin reductase (NADPH) (EC 1.8.1.9), encoded by WP_008375864.1 or WP_008377848.1 or WP_008377853.1 or WP_008381438.1 or WP_040520308.1.
- 2 H+ [cytosol] + 2 Ferricytochrome c [cytosol] + Ubiquinol [cytosol] → 2 H+ [extracellular space] + 2 Ferrocytochrome c C42H53FeN8O6S2 [cytosol] + Ubiquinone [cytosol]. CYO1a, encoded by WP_008376803.1 and WP_008376804.1 and WP_008376805.1.
- 0.5 O2 + 2 Ferrocytochrome c C42H53FeN8O6S2 → H2O + 2 Ferricytochrome c in the cytosol. CYO1b, encoded by WP_008376809.1 and WP_008377892.1 and WP_008378173.1 and WP_040519451.1.
- L-Lactate + Menaquinone 8 → Menaquinol 8 + Pyruvate in the cytosol. L-Lactate dehydrogenase (menaquinone) (EC 1.1.2.3), encoded by WP_008377056.1.
- 2 H+ [cytosol] + Menaquinol 8 [cytosol] + Nitrate [cytosol] → H2O [cytosol] + Menaquinone 8 [cytosol] + Nitrite [cytosol] + 2 H+ [extracellular space]. Nitrate reductase (Menaquinol-8), encoded by WP_008375956.1 and WP_008375958.1 and WP_008375959.1 and WP_008375960.1.